Iron-sulfur cluster biosynthesis in Pseudidiomarina marina

Class: Cofactor biosynthesis. Proteins placed by automatic annotation (unreviewed entries).

Member: cysteine desulfurase (EC 2.8.1.7). Genes: iscS (CWI76_05935, A0A432YFD1)
  (sulfur carrier)-H + L-cysteine = (sulfur carrier)-SH + L-alanine [RHEA:43892]
